L-cysteine biosynthesis in Choiromyces venosus 120613-1

Class: Amino-acid biosynthesis. Proteins placed by automatic annotation (unreviewed entries).

Sub-pathway: L-cysteine from L-homocysteine and L-serine
Step 1 of 2: cystathionine beta-synthase (EC 4.2.1.22). Genes: L873DRAFT_1791343 (A0A3N4JF61)
  L-homocysteine + L-serine = L,L-cystathionine + H2O [RHEA:10112]
